L-lysine biosynthesis via DAP pathway in Helicobacter fennelliae MRY12-0050

Class: Amino-acid biosynthesis. Proteins placed by automatic annotation (unreviewed entries).

Sub-pathway: (S)-tetrahydrodipicolinate from L-aspartate
Step 1 of 4: aspartate kinase (EC 2.7.2.4). Genes: HFN_1486 (T1DUU2)
  L-aspartate + ATP = 4-phospho-L-aspartate + ADP [RHEA:23776]
Step 2 of 4: aspartate-semialdehyde dehydrogenase (EC 1.2.1.11). Genes: asd (HFN_0598, T1DUH6)
  L-aspartate 4-semialdehyde + phosphate + NADP(+) = 4-phospho-L-aspartate + NADPH + H(+) [RHEA:24284]
Step 3 of 4: 4-hydroxy-tetrahydrodipicolinate synthase (EC 4.3.3.7). Genes: dapA (HFN_2178, T1D0M2)
  L-aspartate 4-semialdehyde + pyruvate = (2S,4S)-4-hydroxy-2,3,4,5-tetrahydrodipicolinate + H2O + H(+) [RHEA:34171]
Step 4 of 4: 4-hydroxy-tetrahydrodipicolinate reductase (EC 1.17.1.8). Genes: dapB (HFN_0265, T1CQW1)
  (S)-2,3,4,5-tetrahydrodipicolinate + NAD(+) + H2O = (2S,4S)-4-hydroxy-2,3,4,5-tetrahydrodipicolinate + NADH + H(+) [RHEA:35323]
  (S)-2,3,4,5-tetrahydrodipicolinate + NADP(+) + H2O = (2S,4S)-4-hydroxy-2,3,4,5-tetrahydrodipicolinate + NADPH + H(+) [RHEA:35331]

Sub-pathway: LL-2,6-diaminopimelate from (S)-tetrahydrodipicolinate (succinylase route)
Step 3 of 3: succinyl-diaminopimelate desuccinylase (EC 3.5.1.18). Genes: HFN_0569 (T1DWA6)
  N-succinyl-(2S,6S)-2,6-diaminopimelate + H2O = (2S,6S)-2,6-diaminopimelate + succinate [RHEA:22608]

Sub-pathway: DL-2,6-diaminopimelate from LL-2,6-diaminopimelate
Step 1 of 1: diaminopimelate epimerase (EC 5.1.1.7). Genes: dapF (HFN_0029, T1DVN8)
  (2S,6S)-2,6-diaminopimelate = meso-2,6-diaminopimelate [RHEA:15393]

Sub-pathway: L-lysine from DL-2,6-diaminopimelate
Step 1 of 1: diaminopimelate decarboxylase (EC 4.1.1.20). Genes: lysA (HFN_0284, T1DVY1)
  meso-2,6-diaminopimelate + H(+) = L-lysine + CO2 [RHEA:15101]

Not placed at a step:
Other members. Genes: HFN_0930 (T1D0G7)
